Virion - Hepatitis viruses - Acyrthosiphon pisum (pea aphid)
KEGG pathway api03272
Organism: Acyrthosiphon pisum (pea aphid) (Eukaryotes > Animals > Insects > other Insecta)
Genes are placed on KEGG's reference pathway by orthology. The organism may not use every step.
Class: Genetic Information Processing > Information processing in viruses

## Genes
  Egfr (100168353): epidermal growth factor receptor isoform X1 [K04361; EC 2.7.10.1]
  100163966: scavenger receptor class B member 1 isoform X2 [K13885]
  100166719: lysosome membrane protein 2 [K13885]
  emp (100167165): scavenger receptor class B member 1 isoform X2 [K13885]
  dsb (100168235): scavenger receptor class B member 1 [K13885]
  100168460: protein croquemort [K13885]
  100168655: scavenger receptor class B member 1 isoform X1 [K13885]
  100169440: scavenger receptor class B member 1 isoform X2 [K13885]
  100164838: CD82 antigen [K06508]
  ome (100166342): venom dipeptidyl peptidase 4 isoform X5 [K01278; EC 3.4.14.5]
  100573274: venom dipeptidyl peptidase 4 isoform X1 [K01278; EC 3.4.14.5]
  ALiX (100159391): programmed cell death 6-interacting protein [K12200]
  Ist1 (100159299): IST1 homolog [K19476]
  Chmp1 (100160376): chromatin modifying protein 1-like [K12197]
  shrb (100166371): charged multivesicular body protein 4b [K12194]
  100167527: charged multivesicular body protein 4c-like [K12194]
  100572335: charged multivesicular body protein 4c-like [K12194]
  100162457: charged multivesicular body protein 7 isoform X1 [K15053]
  Vps4 (100159853): vacuolar protein sorting-associated protein 4B [K12196]
  100159760: 23 kDa integral membrane protein [K06497]
  100161779: CD63 antigen [K06497]
  100165185: CD63 antigen [K06497]
  100568669: CD151 antigen-like isoform X1 [K06497]
  103310108: tetraspanin-9-like [K06497]
  TSG101 (100158811): tumor susceptibility gene 101 protein isoform X1 [K12183]
